S-adenosyl-L-methionine biosynthesis in Limihaloglobus sulfuriphilus

Class: Amino-acid biosynthesis. Proteins placed by automatic annotation (unreviewed entries).

Sub-pathway: S-adenosyl-L-methionine from L-methionine
Step 1 of 1: methionine adenosyltransferase (EC 2.5.1.6). Genes: metK (SMSP2_02920, A0A1Q2MIM7)
  L-methionine + ATP + H2O = S-adenosyl-L-methionine + phosphate + diphosphate [RHEA:21080]
